Organism: Kalanchoe fedtschenkoi
Source: KfedtschenkoiCyc enzyme list, placed on PMN pathways by enzyme name (computationally predicted pathway/genome database)

Steps:
1. L-threonine => (Z)-2-aminobutenoate + H2O
   enzyme: threonine deaminase, encoded by Kaladp0031s0026, Kaladp0742s0003, Kaladp0067s0037, Kaladp0045s0165
2. (Z)-2-aminobutenoate => 2-iminobutanoate (spontaneous)
3. 2-iminobutanoate + H2O => 2-oxobutanoate + ammonium (EC 3.5.99.10; spontaneous)
   follows step 1
4. H+ + pyruvate + 2-oxobutanoate => (S)-2-aceto-2-hydroxybutanoate + CO2 (EC 2.2.1.6)
   no enzyme is linked to this step in the database
   follows step 1
5. H+ + (S)-2-aceto-2-hydroxybutanoate + NADPH => (R)-2,3-dihydroxy-3-methylpentanoate + NADP+ (EC 1.1.1.86)
   no enzyme is linked to this step in the database
6. (R)-2,3-dihydroxy-3-methylpentanoate => (3S)-3-methyl-2-oxopentanoate + H2O (EC 4.2.1.9)
   no enzyme is linked to this step in the database
7. L-glutamate + (3S)-3-methyl-2-oxopentanoate => L-isoleucine + 2-oxoglutarate (EC 2.6.1.42)
   no enzyme is linked to this step in the database

Genes (4): Kaladp0031s0026, Kaladp0742s0003, Kaladp0067s0037, Kaladp0045s0165

This is the pathway L-isoleucine biosynthesis I (from threonine)

Identifier: ILEUSYN-PWY
Pathway class: L-isoleucine Biosynthesis
Part of: superpathway of branched chain amino acid biosynthesis; superpathway of L-isoleucine biosynthesis I; superpathway of isoleucine and valine biosynthesis
Linked pathways: L-threonine -> L-threonine biosynthesis
Evidence in the reference record: experimental

Summary (from the reference record of this pathway):
All three branched-chain amino acids, leucine, isoleucine and valine, are essential amino acids, which human and animals must obtain from their diet. The biosynthesis pathways in plants are largely inferred from microbial pathways. Valine and leucine are both derived from pyruvate. Their biosynthesis shares the same initial steps. On the other hand, isoleucine is derived from threonine. However, the isoleucine biosynthesis pathway is almost parallel to valine biosynthesis, except for its first step which involves a threonine deaminase. These two pathways share four common enzymes, each enzyme has dual substrate specificity. Many steps in the branched-chain amino acid biosynthesis pathways are commercially significant targets for herbicides. They include threonine deaminase, acetolactate synthase, and ketol-acid reductoisomerase. This pathway occurs in plastids.
